A KEGG organism pathway
Organism: Streptomyces griseoaurantiacus (Prokaryotes > Bacteria > Actinomycetota > Streptomyces)
Projected from a reference pathway through KEGG orthologs, so not all of it need apply to this organism.
Only part of this genome's gene assignments is listed here.

## Reaction sequence 1 (genes listed for only part of it)
Step 1: Pimeloyl-[acyl-carrier protein] => 8-Amino-7-oxononanoate. Pimeloyl-[acyl-carrier protein] + L-Alanine <=> 8-Amino-7-oxononanoate + Acyl-carrier protein + CO2 (R10124, EC 2.3.1.47). Catalysed by 8-amino-7-oxononanoate synthase: V9K83_28160.
Step 2: New starting compound: Pimeloyl-CoA => 8-Amino-7-oxononanoate. Pimeloyl-CoA + L-Alanine <=> 8-Amino-7-oxononanoate + CoA + CO2 (R03210, EC 2.3.1.47). Catalysed by 8-amino-7-oxononanoate synthase: V9K83_28160.
Step 3: 8-Amino-7-oxononanoate => 7,8-Diaminononanoate. Reaction R03231.
Step 4: 7,8-Diaminononanoate => Dethiobiotin. ATP + 7,8-Diaminononanoate + CO2 <=> ADP + Orthophosphate + Dethiobiotin (R03182, EC 6.3.3.3). Catalysed by dethiobiotin synthetase: bioD (V9K83_28145).
Step 5: Dethiobiotin => Biotin. Dethiobiotin + Sulfur donor + 2 S-Adenosyl-L-methionine + 2 e- + 2 H+ <=> Biotin + 2 L-Methionine + 2 5'-Deoxyadenosine (R01078, EC 2.8.1.6). Catalysed by biotin synthase: bioB (V9K83_28155).

## Further reactions
3-Ketoglutaryl-[acp] methyl ester => 3-Hydroxyglutaryl-[acp] methyl ester. 3-Ketoglutaryl-[acp] methyl ester + NADPH + H+ <=> 3-Hydroxyglutaryl-[acp] methyl ester + NADP+ (R10116, EC 1.1.1.100). Catalysed by 3-oxoacyl-[acyl-carrier protein] reductase: V9K83_25540.
3-Ketopimeloyl-[acp] methyl ester => 3-Hydroxypimeloyl-[acp] methyl ester. 3-Ketopimeloyl-[acp] methyl ester + NADPH + H+ <=> 3-Hydroxypimeloyl-[acp] methyl ester + NADP+ (R10120, EC 1.1.1.100). Catalysed by 3-oxoacyl-[acyl-carrier protein] reductase: V9K83_25540.
8-Amino-7-(carboxyamino)nonanoate => Dethiobiotin. 8-Amino-7-(carboxyamino)nonanoate + ATP <=> Dethiobiotin + ADP + Orthophosphate (R12934, EC 6.3.3.3). Catalysed by dethiobiotin synthetase: bioD.

Name of this pathway: Biotin metabolism - Streptomyces griseoaurantiacus
KEGG pathway sgrs00780
Class: Metabolism > Metabolism of cofactors and vitamins

Biotin (vitamin H or vitamin B7) is the essential cofactor of biotin-dependent carboxylases, such as pyruvate carboxylase and acetyl-CoA carboxylase. Mammals cannot synthesize biotin, while in bacteria, fungi, and plants it is synthesized from pimelate thioester through different pathways. In E. coli and many organisms, pimelate thioester is derived from malonyl-ACP. The pathway starts with the methylation to malonyl-ACP methyl ester, followed by the fatty acid chain elongation cycle to form pimeloyl-ACP methyl ester, which is then demethylated to form pimeloyl-ACP. Pimeloyl-ACP is converted to biotin through the final four steps in the biotin bicyclic ring assembly, which are conserved among biotin-producing organisms. In B. subtilis, biotin is derived from pimeloyl-ACP formed by oxidative cleavage of long-chain acyl-ACPs. Some bacteria synthesize biotin from pimeloyl-CoA derived from pimelate. Biotin is covalently attached to biotin-dependent carboxylase by biotin protein ligase, also known as holocarboxylase synthase in mammals, to form an active holocarboxylase. After degradation of the biotinylated carboxylase into biocytin, it is further degraded by biotinidase to release free biotin, which is recycled in holocarboxylase synthesis. Biotin is catabolized by beta-oxidation of the valeric acid side chain or oxidation of sulfur in the heterocyclic ring.

## Modules complete in this genome
Biotin biosynthesis, pimeloyl-ACP/CoA => biotin (M00123)
